# Terpenoid backbone biosynthesis - Halobacillus mangrovi
KEGG pathway hmn00900
Organism: Halobacillus mangrovi (Prokaryotes > Bacteria > Bacilli > Halobacillus)
Projected from a reference pathway through KEGG orthologs, so not all of it need apply to this organism.
Class: Metabolism > Metabolism of terpenoids and polyketides

C5 isoprenoid biosynthesis, non-mevalonate pathway (module M00096, complete in this genome)
Step 1: D-Glyceraldehyde 3-phosphate + Pyruvate <=> 1-Deoxy-D-xylulose 5-phosphate. Pyruvate + D-Glyceraldehyde 3-phosphate <=> 1-Deoxy-D-xylulose 5-phosphate + CO2 (R05636, EC 2.2.1.7). Catalysed by 1-deoxy-D-xylulose-5-phosphate synthase: HM131_09755.
Step 2: 1-Deoxy-D-xylulose 5-phosphate => 2-C-Methyl-D-erythritol 4-phosphate. 2-C-Methyl-D-erythritol 4-phosphate + NADP+ <=> 1-Deoxy-D-xylulose 5-phosphate + NADPH + H+ (R05688, EC 1.1.1.267). Catalysed by 1-deoxy-D-xylulose-5-phosphate reductoisomerase: HM131_11745.
Step 3: 2-C-Methyl-D-erythritol 4-phosphate => 4-(Cytidine 5'-diphospho)-2-C-methyl-D-erythritol. 2-C-Methyl-D-erythritol 4-phosphate + CTP <=> 4-(Cytidine 5'-diphospho)-2-C-methyl-D-erythritol + Diphosphate (R05633, EC 2.7.7.60). Catalysed by 2-C-methyl-D-erythritol 4-phosphate cytidylyltransferase / 2-C-methyl-D-erythritol 2,4-cyclodiphosphate synthase: HM131_00550.
Step 4: 4-(Cytidine 5'-diphospho)-2-C-methyl-D-erythritol => 2-Phospho-4-(cytidine 5'-diphospho)-2-C-methyl-D-erythritol. 4-(Cytidine 5'-diphospho)-2-C-methyl-D-erythritol + ATP <=> 2-Phospho-4-(cytidine 5'-diphospho)-2-C-methyl-D-erythritol + ADP (R05634, EC 2.7.1.148). Catalysed by 4-diphosphocytidyl-2-C-methyl-D-erythritol kinase: HM131_00835.
Step 5: 2-Phospho-4-(cytidine 5'-diphospho)-2-C-methyl-D-erythritol => 2-C-Methyl-D-erythritol 2,4-cyclodiphosphate. 2-Phospho-4-(cytidine 5'-diphospho)-2-C-methyl-D-erythritol <=> 2-C-Methyl-D-erythritol 2,4-cyclodiphosphate + CMP (R05637, EC 4.6.1.12). Catalysed by 2-C-methyl-D-erythritol 4-phosphate cytidylyltransferase / 2-C-methyl-D-erythritol 2,4-cyclodiphosphate synthase: HM131_00550.
Step 6: 2-C-Methyl-D-erythritol 2,4-cyclodiphosphate => 1-Hydroxy-2-methyl-2-butenyl 4-diphosphate. 2-C-Methyl-D-erythritol 2,4-cyclodiphosphate + 2 Reduced ferredoxin <=> 1-Hydroxy-2-methyl-2-butenyl 4-diphosphate + H2O + 2 Oxidized ferredoxin (R08689, EC 1.17.7.1). Catalysed by (E)-4-hydroxy-3-methylbut-2-enyl-diphosphate synthase: HM131_09405. Alternatively: 1-Hydroxy-2-methyl-2-butenyl 4-diphosphate + H2O + Oxidized flavodoxin <=> 2-C-Methyl-D-erythritol 2,4-cyclodiphosphate + Reduced flavodoxin (R10859, EC 1.17.7.3). Catalysed by (E)-4-hydroxy-3-methylbut-2-enyl-diphosphate synthase: HM131_09405.
Step 7: 1-Hydroxy-2-methyl-2-butenyl 4-diphosphate => Isopentenyl diphosphate. 1-Hydroxy-2-methyl-2-butenyl 4-diphosphate + 2 Reduced ferredoxin + 2 H+ <=> Isopentenyl diphosphate + 2 Oxidized ferredoxin + H2O (R05884, EC 1.17.7.4). Catalysed by 4-hydroxy-3-methylbut-2-en-1-yl diphosphate reductase: HM131_09380.
Step 8: Isopentenyl diphosphate <=> Dimethylallyl diphosphate (R01123, EC 5.3.3.2). Catalysed by isopentenyl-diphosphate Delta-isomerase: HM131_10470.

C10-C20 isoprenoid biosynthesis, bacteria (module M00364, complete in this genome)
Step 1: Dimethylallyl diphosphate + Isopentenyl diphosphate => Geranyl diphosphate. Dimethylallyl diphosphate + Isopentenyl diphosphate <=> Diphosphate + Geranyl diphosphate (R01658, EC 2.5.1.1). Catalysed by geranylgeranyl diphosphate synthase, type II: HM131_09745.
Step 2: Geranyl diphosphate + Isopentenyl diphosphate => trans,trans-Farnesyl diphosphate. Geranyl diphosphate + Isopentenyl diphosphate <=> Diphosphate + trans,trans-Farnesyl diphosphate (R02003, EC 2.5.1.10). Catalysed by geranylgeranyl diphosphate synthase, type II: HM131_09745.
Step 3: trans,trans-Farnesyl diphosphate + Isopentenyl diphosphate => Geranylgeranyl diphosphate. trans,trans-Farnesyl diphosphate + Isopentenyl diphosphate <=> Diphosphate + Geranylgeranyl diphosphate (R02061, EC 2.5.1.29). Catalysed by geranylgeranyl diphosphate synthase, type II: HM131_09745.

Further reactions
  Acetyl-CoA <=> Acetoacetyl-CoA. 2 Acetyl-CoA <=> CoA + Acetoacetyl-CoA (R00238, EC 2.3.1.9). Catalysed by acetyl-CoA C-acetyltransferase: HM131_03965, HM131_06310, HM131_06375, HM131_08545, HM131_11125.
  1-Hydroxy-2-methyl-2-butenyl 4-diphosphate => Dimethylallyl diphosphate. Dimethylallyl diphosphate + 2 Oxidized ferredoxin + H2O <=> 1-Hydroxy-2-methyl-2-butenyl 4-diphosphate + 2 Reduced ferredoxin + 2 H+ (R08210, EC 1.17.7.4). Catalysed by 4-hydroxy-3-methylbut-2-en-1-yl diphosphate reductase: HM131_09380.
  trans,trans-Farnesyl diphosphate => di-trans,poly-cis-Undecaprenyl diphosphate. trans,trans-Farnesyl diphosphate + 8 Isopentenyl diphosphate <=> di-trans,poly-cis-Undecaprenyl diphosphate + 8 Diphosphate (R06447, EC 2.5.1.31). Catalysed by undecaprenyl diphosphate synthase: HM131_11755.
  trans,trans-Farnesyl diphosphate => all-trans-Heptaprenyl diphosphate. trans,trans-Farnesyl diphosphate + 4 Isopentenyl diphosphate <=> all-trans-Heptaprenyl diphosphate + 4 Diphosphate (R09247, EC 2.5.1.30). Catalysed by heptaprenyl diphosphate synthase component 1: HM131_10530; heptaprenyl diphosphate synthase component 2: HM131_10540.

Modules complete in this genome
  C10-C20 isoprenoid biosynthesis, bacteria (M00364)
  C5 isoprenoid biosynthesis, non-mevalonate pathway (M00096)
